4 hydroxyphenylacetate catabolism in Ensifer aridi TW10
Subsystem of EMBL GEMs Ensifer aridi TW10, a genome-scale metabolic model of Ensifer aridi TW10. It holds 7 reactions and 7 genes.
The model file names no subsystems; reactions are grouped by the subsystem or pathway that their identifiers have in BiGG, VMH, KEGG or MetaCyc, so a group may be only a fragment of its pathway.

1. 4 hydroxyphenylacetate 3 monooxygenase FADH2 (4HOXPACMOF), EC 1.14.14.9
   Flavin adenine dinucleotide reduced + O2 + 4-Hydroxyphenylacetate => Flavin adenine dinucleotide oxidized + H2O + 3-4-Dihydroxyphenylacetate  (cytosol)
   Genes: WP_046116765.1

2. 3 4 dihydroxyphenylacetate 2 3 dioxygenase (DHPDO), EC 1.13.11.15
   O2 + 3-4-Dihydroxyphenylacetate => H+ + 2-Hydroxy-5-carboxymethylmuconate-Semialdehyde  (cytosol)

3. 4 carboxy 2 hydroxymuconate 6 semialdehyde dehydrogenase (CMCMSAD), EC 1.2.1.60
   H2O + Nicotinamide adenine dinucleotide + 2-Hydroxy-5-carboxymethylmuconate-Semialdehyde => 2 H+ + Nicotinamide adenine dinucleotide - reduced + 5-Carboxymethyl-2-hydroxymuconate  (cytosol)
   Genes: WP_026617815.1

4. 4 hydroxyphenylacetate 3 monooxygenase nadh (HPA3MO), EC 1.14.14.9
   H+ + Nicotinamide adenine dinucleotide - reduced + O2 + 4-Hydroxyphenylacetate => H2O + Nicotinamide adenine dinucleotide + 3-4-Dihydroxyphenylacetate  (cytosol)
   Genes: WP_046116765.1

5. 5 carboxy 2 oxohept 3 enedioate decarboxylation (OPTCCL)
   H+ + 5-Carboxy-2-oxohept-3-enedioate => CO2 + 2-Hydroxyhepta-2-4-dienedioate  (cytosol)
   Genes: WP_026613786.1 or WP_026615714.1 or WP_026617173.1

6. 2hh24dd hydratase (2HH24DDH)
   H2O + 2-Hydroxyhepta-2-4-dienedioate => 4-Hydroxy-2-ketopimelate  (cytosol)
   Genes: WP_026617234.1

7. 4h2kpi Lyase (4H2KPILY), EC 4.1.2.52
   4-Hydroxy-2-ketopimelate => Pyruvate + Succinic semialdehyde  (cytosol)
   Genes: WP_026617233.1